Organism: Rattus norvegicus (translated from human by orthology)
Modification: sumoylation

Substrates and sites (the sources may list a subunit or partner of the modifying enzyme):
- Akt1: Lys276 [SIGNOR; PMID 23884910]
- Nr5a1: Lys119 [HPRD; PMID 15192080]; Lys194 [HPRD; PMID 15192080]

Enzyme: A0A8I6AJT7